minor CHO metabolism > trehalose > TPS
Physcomitrium patens, MapMan bin assignment (MapMan 3, cosmoss V1.6)

Identifier: 3.2.1
Parent bin: minor CHO metabolism > trehalose

Genes assigned to this bin (5):
Pp1s116_157V6.1, Pp1s116_157V6.2, Pp1s240_110V6.1, Pp1s240_110V6.2, Pp1s240_110V6.3
